# Multi-process regulation > programmed cell death > VPE cysteine proteinase

Organism: Arabidopsis thaliana
Source: MapMan bin assignment (Mercator4 X4, Ensembl Plants 39)

Genes assigned to this bin (2):
- ALPHA-VPE (alpha-vacuolar processing enzyme)
- DELTA-VPE (delta vacuolar processing enzyme)

Identifier: 27.5.3
Parent bin: Multi-process regulation > programmed cell death
